Organism: Homo sapiens
Evidence: text mining, prediction, high-throughput screens or automatic expansion of pathway diagrams; not curated as such by hand

Text-mined or predicted regulation:
1. EZH2 (Histone-lysine N-methyltransferase EZH2) induces transcription of [this gene product] [ExTRI; PMID 18704159, 19053175, 19502792, 20368440, 20634887, 21512140, 22072987, 22179855, 22312437, 22821416, 23424038, 23788032, 23918806, 23932971, 24018208, 24032713, 24652950, 24737471, 24928441]
2. MBD2 (Methyl-CpG-binding domain protein 2) induces transcription of [this gene product] [ExTRI; PMID 20714105, 23711388, 25254151]
3. ATOH8 (Transcription factor ATOH8) induces transcription of [this gene product] [ExTRI; PMID 21676531]
4. DLX2 (Homeobox protein DLX-2) induces transcription of [this gene product] [ExTRI; PMID 19212323]
5. DNMT1 (DNA (cytosine-5)-methyltransferase 1) induces transcription of [this gene product] [ExTRI; PMID 18704159]
6. DNMT3B (DNA (cytosine-5)-methyltransferase 3B) induces transcription of [this gene product] [ExTRI; PMID 18704159]
7. GATA4 (Transcription factor GATA-4) induces transcription of [this gene product] [ExTRI; PMID 19053175]
8. HOXD4 (Homeobox protein Hox-D4) induces transcription of [this gene product] [ExTRI; PMID 19232136]
9. KMT2A (Histone-lysine N-methyltransferase 2A) induces transcription of [this gene product] [ExTRI; PMID 19212323]
10. NFATC1 (Nuclear factor of activated T-cells, cytoplasmic 1) induces transcription of [this gene product] [ExTRI; PMID 21735477]
11. NFE2L2 (Nuclear factor erythroid 2-related factor 2) induces transcription of [this gene product] [ExTRI; PMID 24928441]
12. PITX1 (Pituitary homeobox 1) induces transcription of [this gene product] [ExTRI; PMID 23201014]
13. SMAD1 (SMAD family member 1) induces transcription of [this gene product] [ExTRI; PMID 22072987]
14. SMAD6 (SMAD family member 6) induces transcription of [this gene product] [ExTRI; PMID 22072987]
15. SP7 (Transcription factor Sp7) induces transcription of [this gene product] [ExTRI; PMID 24106268]
16. SPI1 (Transcription factor PU.1) induces transcription of [this gene product] [ExTRI; PMID 23852375]
17. STAT2 (Signal transducer and activator of transcription 2) induces transcription of [this gene product] [ExTRI; PMID 21498520]
18. TCF12 (Transcription factor 12) induces transcription of [this gene product] [ExTRI; PMID 23166525]
19. TFCP2 (Alpha-globin transcription factor CP2) induces transcription of [this gene product] [ExTRI; PMID 22698692]
20. ZNF436 (Zinc finger protein 436) induces transcription of [this gene product] [ExTRI; PMID 17542650]
21. ZNF699 (Zinc finger protein 699) induces transcription of [this gene product] [ExTRI; PMID 19502792]
22. Transcription factors without a cited paper, each regulates transcription of [this gene product]: PCGF2 [ReMap, DoRothEA confidence D]

Target: KRT27
Identifier: Q7Z3Y8
Protein name: Keratin, type I cytoskeletal 27